Biotin biosynthesis in Nocardiopsis mwathae

Class: Cofactor biosynthesis. Proteins placed by automatic annotation (unreviewed entries).

Sub-pathway: 7,8-diaminononanoate from 8-amino-7-oxononanoate (SAM route)
Step 1 of 1: adenosylmethionine--8-amino-7-oxononanoate transaminase (EC 2.6.1.62). Genes: bioA (HNR23_000770, A0A7W9YEI3)
  (8S)-8-amino-7-oxononanoate + S-adenosyl-L-methionine = S-adenosyl-4-methylsulfanyl-2-oxobutanoate + (7R,8S)-7,8-diammoniononanoate [RHEA:16861]

Sub-pathway: biotin from 7,8-diaminononanoate
Step 1 of 2: dethiobiotin synthase (EC 6.3.3.3). Genes: bioD (HNR23_000771, A0A7W9YG78)
  (7R,8S)-7,8-diammoniononanoate + CO2 + ATP = (4R,5S)-dethiobiotin + ADP + phosphate + 3 H(+) [RHEA:15805]
Step 2 of 2: biotin synthase (EC 2.8.1.6). Genes: bioB (HNR23_001785, A0A7X0D515)
  (4R,5S)-dethiobiotin + (sulfur carrier)-SH + 2 reduced [2Fe-2S]-[ferredoxin] + 2 S-adenosyl-L-methionine = (sulfur carrier)-H + biotin + 2 5'-deoxyadenosine + 2 L-methionine + 2 oxidized [2Fe-2S]-[ferredoxin] [RHEA:22060]
